Organism: Rhodnius prolixus. Proteins placed by automatic annotation (unreviewed entries).

Sub-pathway: UDP-alpha-D-xylose from UDP-alpha-D-glucuronate
Step 1 of 1: UDP-glucuronate decarboxylase (EC 4.1.1.35). Genes: RPRC011981 (T1I6Q9)
  UDP-alpha-D-glucuronate + H(+) = UDP-alpha-D-xylose + CO2 [RHEA:23916]

Pathway: UDP-alpha-D-xylose biosynthesis (nucleotide-sugar biosynthesis) in Rhodnius prolixus.
